Organism: Morganella morganii subsp. morganii KT. Proteins placed by automatic annotation (unreviewed entries).

Member: tRNA (guanine(46)-N(7))-methyltransferase (EC 2.1.1.33). Genes: trmB (MU9_1242, J7TXU6)
  guanosine(46) in tRNA + S-adenosyl-L-methionine = N(7)-methylguanosine(46) in tRNA + S-adenosyl-L-homocysteine [RHEA:42708]

Pathway: N(7)-methylguanine-tRNA biosynthesis (trna modification) in Morganella morganii subsp. morganii KT.
